A KEGG organism pathway
Organism: Tetrapisispora phaffii (Eukaryotes > Fungi > Ascomycetes > Saccharomycetes)
Projected from a reference pathway through KEGG orthologs, so not all of it need apply to this organism.

[Reactions]
* Acetoacetyl-CoA => Acetyl-CoA. 2 Acetyl-CoA <=> CoA + Acetoacetyl-CoA (R00238, EC 2.3.1.9). Catalysed by acetyl-CoA C-acetyltransferase: TPHA0C01800 (TPHA_0C01800).
* [Dihydrolipoyllysine-residue succinyltransferase] S-glutaryldihydrolipoyllysine => Glutaryl-CoA. Glutaryl-CoA + Enzyme N6-(dihydrolipoyl)lysine <=> CoA + [Dihydrolipoyllysine-residue succinyltransferase] S-glutaryldihydrolipoyllysine (R02571, EC 2.3.1.61). Catalysed by 2-oxoglutarate dehydrogenase E2 component (dihydrolipoamide succinyltransferase): TPHA0A01530 (TPHA_0A01530).
* Enzyme N6-(dihydrolipoyl)lysine => Enzyme N6-(lipoyl)lysine. Enzyme N6-(dihydrolipoyl)lysine + NAD+ <=> Enzyme N6-(lipoyl)lysine + NADH + H+ (R07618, EC 1.8.1.4). Catalysed by dihydrolipoyl dehydrogenase: TPHA0D00520 (TPHA_0D00520).
* L-Lysine => N6-(L-1,3-Dicarboxypropyl)-L-lysine. N6-(L-1,3-Dicarboxypropyl)-L-lysine + NAD+ + H2O <=> L-Lysine + 2-Oxoglutarate + NADH + H+ (R00715, EC 1.5.1.7). Catalysed by saccharopine dehydrogenase (NAD+, L-lysine forming): TPHA0N01860 (TPHA_0N01860).
* N6-(L-1,3-Dicarboxypropyl)-L-lysine <=> L-2-Aminoadipate 6-semialdehyde. N6-(L-1,3-Dicarboxypropyl)-L-lysine + NADP+ + H2O <=> L-Glutamate + L-2-Aminoadipate 6-semialdehyde + NADPH + H+ (R02315, EC 1.5.1.10). Catalysed by saccharopine dehydrogenase (NADP+, L-glutamate forming): TPHA0M02120 (TPHA_0M02120).
* Protein lysine => Protein N6-methyl-L-lysine. Protein lysine + S-Adenosyl-L-methionine <=> Protein N6-methyl-L-lysine + S-Adenosyl-L-homocysteine (R03875, EC 2.1.1.354, 2.1.1.359, 2.1.1.360, 2.1.1.59). Catalysed by [histone H3]-lysine4 N-trimethyltransferase SETD1: TPHA0I01480 (TPHA_0I01480); [histone H3]-lysine79 N-trimethyltransferase: TPHA0D02550 (TPHA_0D02550); [cytochrome c]-lysine N-methyltransferase: TPHA0E01820 (TPHA_0E01820); [histone H3]-lysine36 N-trimethyltransferase: TPHA0A02720 (TPHA_0A02720).
* Protein N6-methyl-L-lysine => Protein N6,N6-dimethyl-L-lysine. S-Adenosyl-L-methionine + Protein N6-methyl-L-lysine <=> S-Adenosyl-L-homocysteine + Protein N6,N6-dimethyl-L-lysine (R04866, EC 2.1.1.354, 2.1.1.359, 2.1.1.360, 2.1.1.59). Catalysed by [histone H3]-lysine4 N-trimethyltransferase SETD1: TPHA0I01480; [histone H3]-lysine79 N-trimethyltransferase: TPHA0D02550; [cytochrome c]-lysine N-methyltransferase: TPHA0E01820; [histone H3]-lysine36 N-trimethyltransferase: TPHA0A02720.
* Protein N6,N6-dimethyl-L-lysine => Protein N6,N6,N6-trimethyl-L-lysine. S-Adenosyl-L-methionine + Protein N6,N6-dimethyl-L-lysine <=> S-Adenosyl-L-homocysteine + Protein N6,N6,N6-trimethyl-L-lysine (R04867, EC 2.1.1.354, 2.1.1.359, 2.1.1.360, 2.1.1.59). Catalysed by [histone H3]-lysine4 N-trimethyltransferase SETD1: TPHA0I01480; [histone H3]-lysine79 N-trimethyltransferase: TPHA0D02550; [cytochrome c]-lysine N-methyltransferase: TPHA0E01820; [histone H3]-lysine36 N-trimethyltransferase: TPHA0A02720.
* 4-Trimethylammoniobutanal => 4-Trimethylammoniobutanoate. 4-Trimethylammoniobutanal + NAD+ + H2O <=> 4-Trimethylammoniobutanoate + NADH + H+ (R03283, EC 1.2.1.3). Catalysed by aldehyde dehydrogenase (NAD+): TPHA0G02420 (TPHA_0G02420), TPHA0G02875 (TPHA_0G02875), TPHA0N00180 (TPHA_0N00180).

Name of this pathway: Lysine degradation - Tetrapisispora phaffii
KEGG pathway tpf00310
Class: Metabolism > Amino acid metabolism
